Organism: Callithrix jacchus. Proteins placed by automatic annotation (unreviewed entries).

Member: glycogen(starch) synthase (EC 2.4.1.11). Genes: GYS1 (F7G1J9), GYS2 (A0A2R8MQ00)
  [(1->4)-alpha-D-glucosyl](n) + UDP-alpha-D-glucose = [(1->4)-alpha-D-glucosyl](n+1) + UDP + H(+) [RHEA:18549]
Member: UTP--glucose-1-phosphate uridylyltransferase (EC 2.7.7.9). Genes: UGP2 (F6QUM6)
  alpha-D-glucose 1-phosphate + UTP + H(+) = UDP-alpha-D-glucose + diphosphate [RHEA:19889]
Other members. Genes: UGP2 (A0A8I4A1X3), GYS1 (A0ACM8QYB6)

Pathway: glycogen biosynthesis (glycan biosynthesis) in Callithrix jacchus.
